Tricarboxylic acid cycle in Ruminobacter amylophilus

Class: Carbohydrate metabolism. Proteins placed by automatic annotation (unreviewed entries).

Sub-pathway: isocitrate from oxaloacetate
Step 1 of 2: citrate synthase (unknown stereospecificity) (EC 2.3.3.16); citrate (Si)-synthase (EC 2.3.3.1). Genes: SAMN02910344_00620 (A0A662ZFI5)
  oxaloacetate + acetyl-CoA + H2O = citrate + CoA + H(+) [RHEA:16845]
Step 2 of 2: aconitate hydratase (EC 4.2.1.3); 2-methylisocitrate dehydratase (EC 4.2.1.99). Genes: SAMN02910344_01170 (A0A662ZHZ5)
  citrate = D-threo-isocitrate [RHEA:10336]
  (2S,3R)-3-hydroxybutane-1,2,3-tricarboxylate = 2-methyl-cis-aconitate + H2O [RHEA:17941]

Sub-pathway: succinate from succinyl-CoA (ligase route)
Step 1 of 1: succinate--CoA ligase (ADP-forming) (EC 6.2.1.5); succinate--CoA ligase (GDP-forming) (EC 6.2.1.4). Genes: sucD (SAMN02910344_00618, A0A662ZFH6), sucC (SAMN02910344_00619, A0A662ZGZ8)
  succinate + ATP + CoA = succinyl-CoA + ADP + phosphate [RHEA:17661]
  GTP + succinate + CoA = succinyl-CoA + GDP + phosphate [RHEA:22120]
